GDP-alpha-D-mannose biosynthesis in Ichthyophthirius multifiliis

Class: Nucleotide-sugar biosynthesis. Proteins placed by automatic annotation (unreviewed entries).

Sub-pathway: alpha-D-mannose 1-phosphate from D-fructose 6-phosphate
Step 1 of 2: mannose-6-phosphate isomerase (EC 5.3.1.8). Genes: IMG5_175540 (G0R270)
  D-mannose 6-phosphate = D-fructose 6-phosphate [RHEA:12356]
Step 2 of 2: phosphomannomutase (EC 5.4.2.8). Genes: IMG5_162930 (G0R0A1)
  alpha-D-mannose 1-phosphate = D-mannose 6-phosphate [RHEA:11140]
